Hypericibacter-adhaerens (paromita98/RECONSTRUCTION-OF-GENOME-SCALE-METABOLIC-MODEL): bile acids 3-O-epimerization
Organism: Hypericibacter adhaerens
10 reactions.

reaction | equation | compartment | EC | gene rule | PMID
rxn02890_c0: 3alpha-Hydroxy-5beta-cholanate:NAD+ oxidoreductase | NAD + Lithocholate <=> H+ + NADH + 3-Oxo-5beta-cholanate | cytosol | 1.1.1.52 | - | -
rxn41954_c0: 3beta-hydroxycholanate 3-dehydrogenase (NAD+) forming isoLCA | NAD + Isolithocholate <=> H+ + NADH + 3-Oxo-5beta-cholanate | cytosol | 1.1.1.391 | - | -
rxn42689_c0: 3beta-hydroxycholanate 3-dehydrogenase (NADP+) forming isoLCA | NADP + Isolithocholate <=> H+ + NADPH + 3-Oxo-5beta-cholanate | cytosol | 1.1.1.393 | - | -
rxn21854_c0: 3,7,12-trioxo-5beta-cholanate dehydrogenase | NAD + Cholate <=> H+ + NADH + (5beta,7alpha,12alpha)-7,12-dihydroxy-3-oxocholan-24-oate | cytosol | 1.1.1.52 | - | -
rxn21855_c0: 3beta-hydroxysteroid dehydrogenase | H+ + NADH + (5beta,7alpha,12alpha)-7,12-dihydroxy-3-oxocholan-24-oate <=> NAD + (3beta,5beta,7alpha,12alpha)-3,7,12-trihydroxycholan-24-oate | cytosol | 1.1.1.391 | - | -
rxn42927_c0: 3beta-hydroxycholanate 3-dehydrogenase (NAD+) forming isoDCA | NAD + 3beta,12alpha-dihydroxy-5beta-cholan-24-oate <=> H+ + NADH + (5beta,12alpha)-12-hydroxy-3-oxocholan-24-oate | cytosol | 1.1.1.391 | - | -
rxn45097_c0: 3alpha-hydroxycholanate dehydrogenase (NAD+) utilizing DCA | NAD + Deoxycholate <=> H+ + NADH + (5beta,12alpha)-12-hydroxy-3-oxocholan-24-oate | cytosol | 1.1.1.52 | - | -
rxn48035_c0: 3beta-hydroxycholanate 3-dehydrogenase (NADP+) forming isoDCA | NADP + 3beta,12alpha-dihydroxy-5beta-cholan-24-oate <=> H+ + NADPH + (5beta,12alpha)-12-hydroxy-3-oxocholan-24-oate | cytosol | 1.1.1.393 | - | -
rxn90075_c0: 3-alpha hydroxysteroid dehydrogenase, NAD+ dependent | NAD [cytosol] + Cholate [extracellular space] <=> H+ [cytosol] + NADH [cytosol] + (5beta,7alpha,12alpha)-7,12-dihydroxy-3-oxocholan-24-oate [extracellular space] | several | 1.1.1.52 | - | -
rxn90076_c0: 3-beta hydroxysteroid dehydrogenase, NAD+ dependent | H+ [cytosol] + NADH [cytosol] + (5beta,7alpha,12alpha)-7,12-dihydroxy-3-oxocholan-24-oate [extracellular space] <=> NAD [cytosol] + (3beta,5beta,7alpha,12alpha)-3,7,12-trihydroxycholan-24-oate [extracellular space] | several | 1.1.1.391 | - | -